Entner-Doudoroff pathway in Sphingomonas lacunae

Class: Carbohydrate metabolism. Proteins placed by automatic annotation (unreviewed entries).

Member: phosphogluconate dehydratase (EC 4.2.1.12). Genes: edd (GV829_03210, A0A6M4AR56)
  6-phospho-D-gluconate = 2-dehydro-3-deoxy-6-phospho-D-gluconate + H2O [RHEA:17277]
